Lacto-N-neotetraose biosynthesis in Rubrivivax rivuli

Class: Glycan metabolism. Proteins placed by automatic annotation (unreviewed entries).

Other members. Genes: EOE66_03270 (A0A437RS68)
